Cellular respiration > oxidative phosphorylation > cytochrome c > CCM cytochrome c maturation system (system I) > CcmABC complex
Gossypium hirsutum, MapMan bin assignment (PLAZA 5.0)

Identifier: 2.4.4.2.1
Parent bin: Cellular respiration > oxidative phosphorylation > cytochrome c > CCM cytochrome c maturation system (system I)
Child terms with annotated genes: Cellular respiration > oxidative phosphorylation > cytochrome c > CCM cytochrome c maturation system (system I) > CcmABC complex > ATP-binding component CcmA (3); Cellular respiration > oxidative phosphorylation > cytochrome c > CCM cytochrome c maturation system (system I) > CcmABC complex > integral membrane component CcmB (1); Cellular respiration > oxidative phosphorylation > cytochrome c > CCM cytochrome c maturation system (system I) > CcmABC complex > component CcmC (1)

Cellular respiration > oxidative phosphorylation > cytochrome c > CCM cytochrome c maturation system (system I) > CcmABC complex > ATP-binding component CcmA (3):
Gohir.A10G034666, Gohir.D06G096900, Gohir.D10G035400

Cellular respiration > oxidative phosphorylation > cytochrome c > CCM cytochrome c maturation system (system I) > CcmABC complex > integral membrane component CcmB (1):
- Gohir.A13G092605

Cellular respiration > oxidative phosphorylation > cytochrome c > CCM cytochrome c maturation system (system I) > CcmABC complex > component CcmC (1):
Gohir.A02G088502
